Chlorella Ohadii GEM (fayazsoleymani/c_ohadii_GEM): vitamin E biosynthesis (tocotrienols)
Organism: Chlorella ohadii
4 reactions and 4 genes.
The model file names no subsystems; reactions are grouped by the subsystem or pathway that their identifiers have in BiGG, VMH, KEGG or MetaCyc, so a group may be only a fragment of its pathway.

1. homogentisate geranylgeranyl transferase (RXN-14929), EC 2.5.1.116
   geranylgeranyl diphosphate [thylakoidPlastid] + homogentisate [thylakoidPlastid] + H+ [thylakoidPlastid] + 0.000303683 prot_KAI7842466.1 [0] => 2-methyl-6-geranylgeranyl-1,4-benzoquinol [thylakoidPlastid] + diphosphate [thylakoidPlastid] + CO2 [thylakoidPlastid]
   Genes: KAI7843132.1

2. gamma-tocotrienol methyltransferase (RXN-14918), EC 2.1.1.95
   gamma-tocotrienol [cytoplasm] + S-adenosyl-L-methionine [cytoplasm] + 0.000257277 prot_KAI7844226.1 [0] => S-adenosyl-L-homocysteine [cytoplasm] + alpha-tocotrienol [cytoplasm] + H+ [cytoplasm]
   Genes: KAI7842419.1

3. delta-tocotrienol methyltransferase (RXN-14919), EC 2.1.1.95
   delta-tocotrienol [cytoplasm] + S-adenosyl-L-methionine [cytoplasm] + 0.000235297 prot_KAI7844226.1 [0] => S-adenosyl-L-homocysteine [cytoplasm] + beta-tocotrienol [cytoplasm] + H+ [cytoplasm]
   Genes: KAI7842419.1

4. 2-methyl-6-geranylgeranyl-1,4-benzoquinol methyltransferase (arm_RXN-14917), EC 2.1.1.295
   S-adenosyl-L-methionine [chloroplast] + 2-methyl-6-geranylgeranyl-1,4-benzoquinol [chloroplast] => pmet_RXN-14917 [0]
   Genes: KAI7837904.1 or KAI7840344.1